A KEGG organism pathway
Organism: Haematobacter massiliensis (Prokaryotes > Bacteria > Alphaproteobacteria > Haematobacter)
The steps and any description are KEGG's general ones. This genome's genes are matched to them by orthology.

[Genes]
HmaOT1_06680: Ku protein [K10979]
HmaOT1_12935: Ku protein [K10979]
ligD (HmaOT1_06685): DNA ligase D [K01971; EC 6.5.1.1]

This pathway is Non-homologous end-joining - Haematobacter massiliensis.
KEGG pathway hml03450
Class: Genetic Information Processing > Replication and repair
